358742.4 (emmamglass/ProbioticsAndWomensHealth): Glycerophospholipid metabolism
Organism: Enterocloster aldenensis
16 reactions and 29 genes.
The model file names no subsystems; reactions are grouped by the subsystem or pathway that their identifiers have in BiGG, VMH, KEGG or MetaCyc, so a group may be only a fragment of its pathway.
The model names genes by KEGG entries, such as cbol:CGC65_28425. These are probably homologs, not this organism's own genes.

- 2 Phosphatidylglycerol <=> Glycerol + Cardiolipin in the cytosol. cardiolipin synthase (EC 2.7.8.-), encoded by cbol:CGC65_28425 or xph:XppCFBP6546_13635 or caba:SBC2_45820 or pib:BBD41_19380 or cbol:CGC65_16900 or anr:Ana3638_18280.
- CDP-diacylglycerol + Phosphatidylglycerol <=> Cardiolipin + CMP + H+ in the cytosol. Cdp-Diacylglycerol:Phosphatidylglycerol 3-Phosphatidyltransferase (EC 2.7.8.-), encoded by cbol:CGC65_03985.
- ps_BS + H+ <=> Phosphatidylethanolamine + CO2 in the cytosol. Phsophatidyl-L-serine carboxy-lyase (EC 4.1.1.65), encoded by lbl:LBL_1850 or laj:A0128_11655 or lmay:DPV73_12325 or lst:LSS_02669 or lacy:A4V08_25685.
- L-1-Lysophosphatidylethanolamine + H2O <=> Carboxylic acid + H+ + Glycerophosphoethanolamine in the cytosol. L-2-Lysophosphatidylethanolamine aldehydohydrolase (EC 3.1.1.5), encoded by aym:YM304_37040.
- L-2-Lysophosphatidylethanolamine + H2O <=> Carboxylic acid + H+ + Glycerophosphoethanolamine in the cytosol. 1-Acyl-sn-glycero-3-phosphoethanolamine aldehydohydrolase (EC 3.1.1.5), encoded by aym:YM304_37040.
- 2-Lysolecithin + H2O <=> Carboxylic acid + H+ + Glycerophosphocholine in the cytosol. 2-Lysophosphatidylcholine Acylhydrolase (EC 3.1.1.5), encoded by aym:YM304_37040.
- Glycerophosphocholine + H2O => Choline + H+ + Glycerol-3-phosphate in the cytosol. Sn-Glycero-3-Phosphocholine Glycerophosphohydrolase (EC 3.1.4.2, 3.1.4.46), encoded by cbol:CGC65_02295 or cbol:CGC65_28750 or bhu:bhn_I2292 or cbol:CGC65_26345 or bcf:bcf_13095.
- NAD + Glycerol-3-phosphate <=> NADH + H+ + Glycerone-phosphate in the cytosol. 1.1.1.8-RXN (EC 1.1.1.94), encoded by rho:RHOM_09700 or arf:AR1Y2_1375 or cbol:CGC65_13970.
- NADP + Glycerol-3-phosphate <=> NADPH + H+ + Glycerone-phosphate in the cytosol. Glycerol-3-Phosphate Dehydrogenase (Nad(P)+)-(Nadp) (EC 1.1.1.94), encoded by rho:RHOM_09700 or arf:AR1Y2_1375 or cbol:CGC65_13970.
- FAD + Glycerol-3-phosphate <=> Glycerone-phosphate + FADH2 in the cytosol. RXN-6841 (EC 1.1.5.3, 1.1.99.5), encoded by lacy:A4V08_07215 or cbol:CGC65_27095 or bprm:CL3_29070 or cso:CLS_14970.
- Glycerol-3-phosphate + CDP-diacylglycerol <=> Phosphatidylglycerophosphate + CMP + H+ in the cytosol. CDPdiacylglycerol:sn-glycerol-3-phosphate 3-phosphatidyltransferase (EC 2.7.8.5), encoded by cbol:CGC65_14055.
- CTP + Glycerol-3-phosphate <=> CDPglycerol + PPi in the cytosol. CTP:sn-glycerol-3-phosphate cytidylyltransferase (EC 2.7.7.39), encoded by cbol:CGC65_26535.
- 3-Lysolecithin + H2O <=> H+ + Glycerophosphocholine + Fatty acid in the cytosol. 2-Acyl-sn-glycero-3-phosphocholine acylhydrolase (EC 3.1.1.5), encoded by aym:YM304_37040.
- Glycerophosphoethanolamine + H2O => Glycerol-3-phosphate + Aminoethanol + H+ in the cytosol. Glycerophosphodiester phosphodiesterase (Glycerophosphoethanolamine) (EC 3.1.4.2, 3.1.4.46), encoded by cbol:CGC65_02295 or cbol:CGC65_28750 or bhu:bhn_I2292 or cbol:CGC65_26345 or bcf:bcf_13095.
- 1,2-diacyl-sn-glycerol 3-phosphate + CTP <=> CDP-diacylglycerol + PPi in the cytosol. CTP:phosphatidate cytidyltransferase (EC 2.7.7.41), encoded by lacy:A4V08_01945.
- Phosphocholine + CTP <=> CDPcholine + PPi in the cytosol. Cholinephosphate Cytidylyltransferase (EC 2.7.7.15), encoded by amu:Amuc_1747.

Genes: cbol:CGC65_02295, cbol:CGC65_28750, bhu:bhn_I2292, cbol:CGC65_26345, bcf:bcf_13095, cbol:CGC65_28425, xph:XppCFBP6546_13635, caba:SBC2_45820, pib:BBD41_19380, cbol:CGC65_16900, anr:Ana3638_18280, rho:RHOM_09700, arf:AR1Y2_1375, cbol:CGC65_13970, lbl:LBL_1850, laj:A0128_11655, lmay:DPV73_12325, lst:LSS_02669, lacy:A4V08_25685, aym:YM304_37040, lacy:A4V08_01945, lacy:A4V08_07215, cbol:CGC65_27095, bprm:CL3_29070, cso:CLS_14970, cbol:CGC65_14055, cbol:CGC65_26535, cbol:CGC65_03985, amu:Amuc_1747